Organism: Marchantia polymorpha
Source: MapMan bin assignment (MapMan store resource 538)

Catalytic component POLA1 (1):
mapoly0074s0003

Fork tethering component POLA2 (1):
mapoly0035s0099

Primase component POLA3 (1):
mapoly0051s0085

Primase component POLA4 (1):
mapoly0061s0010

MapMan bin: Cell division > DNA replication > elongation > DNA polymerase alpha complex
Identifier: 13.1.3.1
Parent bin: Cell division > DNA replication > elongation
Child terms with annotated genes: Cell division > DNA replication > elongation > DNA polymerase alpha complex > catalytic component POLA1 (1); Cell division > DNA replication > elongation > DNA polymerase alpha complex > replication fork tethering component POLA2 (1); Cell division > DNA replication > elongation > DNA polymerase alpha complex > primase component POLA3 (1); Cell division > DNA replication > elongation > DNA polymerase alpha complex > primase component POLA4 (1)
